Fatty acid biosynthesis in Methanosarcina lacustris Z-7289
Subsystem of KBase model GCF_000970265.1, a genome-scale metabolic model of Methanosarcina lacustris Z-7289. It holds 6 reactions and 3 genes.
The model file names no subsystems; reactions are grouped by the subsystem or pathway that their identifiers have in BiGG, VMH, KEGG or MetaCyc, so a group may be only a fragment of its pathway.

reaction | equation | compartment | EC | gene rule | PMID
biotin-carboxyl-carrier-protein:carbon-dioxide ligase (ADP-forming) | ATP + H2CO3 + Holo-[carboxylase] <-> ADP + Phosphate + H+ + Carboxybiotin-carboxyl-carrier protein | cytosol | 6.3.4.14 | MSLAZ_RS02335 | -
fatty-acid--CoA ligase (hexadecenoate), peroxisomal | ATP + CoA + hexadecenoate -> PPi + AMP + Hexadecenoyl-CoA | cytosol | - | MSLAZ_RS12050 and MSLAZ_RS04350 | -
Palmitate:CoA ligase (AMP-forming) | ATP + CoA + Palmitate -> PPi + AMP + H+ + Palmitoyl-CoA | cytosol | 6.2.1.3 | MSLAZ_RS12050 and MSLAZ_RS04350 | -
FabH | CoA + CO2 + Acetoacetyl-ACP -> Acetyl-CoA + Malonyl-acyl-carrierprotein- | cytosol | 2.3.1.180 | - | -
Myristicoyl-CoA desaturase (n-C14:0CoA -> n-C14:1CoA) | 2 H2O + NADP + Tetradecenoyl-CoA -> NADPH + O2 + 2 H+ + Myristoyl-CoA | cytosol | - | - | -
fatty-acyl-ACP synthase (n-C14:0ACP), mitochondrial | H2O + 2 NADP + CO2 + Myristoyl-ACP + ACP -> 2 NADPH + 2 H+ + Dodecanoyl-ACP + Malonyl-acyl-carrierprotein- | cytosol | - | - | -